Target: Ttc33
Organism: Mus musculus (translated from human by orthology)
Identifier: Q9D6K7
Protein name: Tetratricopeptide repeat protein 33

Regulation collected from pathway and interaction resources:
- Esr1 (Estrogen receptor) regulates transcription of Ttc33 [HTRIdb; PMID 18414489]
- Myc (Myc proto-oncogene protein) regulates transcription of Ttc33 [ENCODE-proximal, HTRIdb; PMID 18414489]
- Binding partners, no direction known: Tcl1a [HuRI, IntAct; PMID 25416956, 31515488, 32296183]